Adenosylcobalamin biosynthesis in Candidatus Nitrosopumilus koreensis AR1

Class: Cofactor biosynthesis. Proteins placed by automatic annotation (unreviewed entries).

Sub-pathway: cob(II)yrinate a,c-diamide from sirohydrochlorin (anaerobic route)
Step 6 of 10: cobalt-precorrin-5B (C(1))-methyltransferase (EC 2.1.1.195). Genes: cbiD (NKOR_00160, K0B1T5)
  Co-precorrin-5B + S-adenosyl-L-methionine = Co-precorrin-6A + S-adenosyl-L-homocysteine [RHEA:26285]
Step 8 of 10: cobalt-precorrin-6B (C(15))-methyltransferase [decarboxylating] (EC 2.1.1.196). Genes: cbiT (NKOR_00025, K0B638)
  Co-precorrin-6B + S-adenosyl-L-methionine = Co-precorrin-7 + S-adenosyl-L-homocysteine + CO2 [RHEA:36067]
Step 10 of 10: cobyrinate a,c-diamide synthase (glutamine-hydrolyzing) (EC 6.3.5.11). Genes: cbiA (NKOR_00140, K0B3D7)
  cob(II)yrinate + 2 L-glutamine + 2 ATP + 2 H2O = cob(II)yrinate a,c diamide + 2 L-glutamate + 2 ADP + 2 phosphate + 2 H(+) [RHEA:26289]

Sub-pathway: adenosylcobalamin from cob(II)yrinate a,c-diamide
Step 7 of 7: adenosylcobinamide-GDP ribazoletransferase (EC 2.7.8.26). Genes: cobS (NKOR_08600, K0B8V6)
  alpha-ribazole 5'-phosphate + adenosylcob(III)inamide-GDP = adenosylcob(III)alamin 5'-phosphate + GMP + H(+) [RHEA:23560]
  alpha-ribazole + adenosylcob(III)inamide-GDP = adenosylcob(III)alamin + GMP + H(+) [RHEA:16049]

Not placed at a step:
Other members. Genes: NKOR_00020 (K0B4X3), NKOR_00145 (K0B4Z4), cobQ (NKOR_08615, K0B5V7), NKOR_09590 (K0B9J7), NKOR_09310 (K0BBC8)
